Serotonin biosynthesis in Oryzias sinensis

Class: Aromatic compound metabolism. Proteins placed by automatic annotation (unreviewed entries).

Sub-pathway: serotonin from L-tryptophan
Step 1 of 2: tryptophan 5-monooxygenase (EC 1.14.16.4). Genes: ENSOSIG00000000645.1 (A0A8C7WQE0), ENSOSIG00000005044.1 (A0A8C7X4S6), ENSOSIG00000012093.1 (A0A8C7YD12)
  (6R)-L-erythro-5,6,7,8-tetrahydrobiopterin + L-tryptophan + O2 = 5-hydroxy-L-tryptophan + (4aS,6R)-4a-hydroxy-L-erythro-5,6,7,8-tetrahydrobiopterin [RHEA:16709]
